Nicotinate and nicotinamide metabolism in Pasteurella dagmatis
Subsystem of 754.3 (emmamglass/ProbioticsAndWomensHealth), a genome-scale metabolic model of Pasteurella dagmatis. It holds 18 reactions and 21 genes.
The model file names no subsystems; reactions are grouped by the subsystem or pathway that their identifiers have in BiGG, VMH, KEGG or MetaCyc, so a group may be only a fragment of its pathway.
Identifiers like ppm:PPSC2_00295 are KEGG genes, often of other species, which seem to stand in for this genome's matching genes.

1. Nad(P)(+) Transhydrogenase (B-Specific), EC 1.6.1.1, 1.6.1.2, 1.6.1.3
   NAD + NADPH <=> NADH + NADP  (cytosol)
   Genes: pdag:4362423_00974 or pdag:4362423_00973

2. Rxnbwi-19.X, EC 2.7.1.23
   ATP + NAD <=> NADP + ADP + H+  (cytosol)
   Genes: pdag:4362423_00203

3. L-Aspartate Oxidase, EC 1.4.3.16
   O2 + L-Aspartate => H2O2 + Iminoaspartate  (cytosol)
   Genes: ppm:PPSC2_00295

4. Quinolinate Synthase, EC 2.5.1.72
   Iminoaspartate + Glycerone-phosphate => Quinolinate + 2 H2O + Phosphate + H+  (cytosol)
   Genes: saga:M5M_19155

5. NAD diphosphatase, EC 3.6.1.22, 3.6.1.9
   H2O + NAD => AMP + 2 H+ + Nicotinamide ribonucleotide  (cytosol)
   Genes: pdag:4362423_01498 or pdag:4362423_01603

6. Nicotinamide ribonucleotide phosphohydrolase, EC 3.1.3.5
   Nicotinamide ribonucleotide + H2O <=> N-Ribosylnicotinamide + Phosphate  (cytosol)
   Genes: pdag:4362423_01728 or bhud:A6A11_03440 or pdag:4362423_01681 or bana:BARAN1_0251 or pdag:4362423_01418 or pdag:4362423_02114

7. ATP:N-ribosylnicotinamide 5'-phosphotransferase, EC 2.7.1.22
   ATP + N-Ribosylnicotinamide <=> ADP + H+ + Nicotinamide ribonucleotide  (cytosol)
   Genes: pdag:4362423_01893

8. Atp:Nicotinamide-Nucleotide Adenylyltransferase, Nucleus, EC 2.7.7.1, 2.7.7.18
   ATP + Nicotinamide ribonucleotide <=> NAD + PPi  (cytosol)
   Genes: pdag:4362423_01893 or gdj:Gdia_1083

9. N-ribosylnicotinamide ribohydrolase, EC 3.2.2.-, 3.2.2.1
   H2O + N-Ribosylnicotinamide => beta-D-Ribofuranose + H+ + Nicotinamide  (cytosol)
   Genes: pdag:4362423_01923

10. Nicotinamidase, EC 3.5.1.19, 3.5.1.4
   Nicotinamide + H2O <=> Niacin + NH3  (cytosol)
   Genes: amo:Anamo_1011

11. Nicotinate D-ribonucleoside:orthophosphate ribosyltransferase, EC 2.4.2.1
   Nicotinate D-ribonucleoside + Phosphate <=> H+ + Niacin + Ribose 1-phosphate  (cytosol)
   Genes: pdag:4362423_01596

12. Nicotinate Phosphoribosyltransferase, EC 2.4.2.11
   PPi + Nicotinate ribonucleotide <=> PRPP + Niacin  (cytosol)
   Genes: aaxa:NCTC10138_01451

13. Nicotinamide-D-Ribonucleotide:Diphosphate Phospho-Alpha-D-Ribosyltransferase, EC 2.4.2.12
   PRPP + Nicotinamide => PPi + Nicotinamide ribonucleotide  (cytosol)
   Genes: pdag:4362423_01249

14. N-Ribosylnicotinamide:orthophosphate ribosyltransferase, EC 2.4.2.1
   Phosphate + N-Ribosylnicotinamide <=> H+ + Nicotinamide + Ribose 1-phosphate  (cytosol)
   Genes: pdag:4362423_01596

15. Nicotinate D-ribonucleotide phosphohydrolase, EC 3.1.3.5
   Nicotinate ribonucleotide + H2O => Nicotinate D-ribonucleoside + Phosphate  (cytosol)
   Genes: pdag:4362423_01728 or bhud:A6A11_03440 or pdag:4362423_01681 or bana:BARAN1_0251 or pdag:4362423_01418 or pdag:4362423_02114

16. Nad(+) Synthase (Glutamine-Hydrolysing), EC 6.3.5.1
   Deamido-NAD + H2O + ATP + L-Glutamine => NAD + PPi + AMP + L-Glutamate + 2 H+  (cytosol)
   Genes: lhk:LHK_01269

17. Atp:Nicotinamide-Nucleotide Adenylyltransferase, Nucleus, EC 2.7.7.1, 2.7.7.18
   ATP + Nicotinate ribonucleotide => PPi + Deamido-NAD  (cytosol)
   Genes: pdag:4362423_01893 or gdj:Gdia_1083

18. Deamino-NAD+ nucleotidohydrolase, EC 3.6.1.22, 3.6.1.9
   H2O + Deamido-NAD <=> AMP + 2 H+ + Nicotinate ribonucleotide  (cytosol)
   Genes: pdag:4362423_01498 or pdag:4362423_01603

Genes: pdag:4362423_01728, bhud:A6A11_03440, pdag:4362423_01681, bana:BARAN1_0251, pdag:4362423_01418, pdag:4362423_02114, lhk:LHK_01269, pdag:4362423_01893, gdj:Gdia_1083, pdag:4362423_00974, pdag:4362423_00973, amo:Anamo_1011, pdag:4362423_01923, pdag:4362423_00203, saga:M5M_19155, ppm:PPSC2_00295, pdag:4362423_01596, pdag:4362423_01498, pdag:4362423_01603, pdag:4362423_01249, aaxa:NCTC10138_01451